Riboflavin biosynthesis in Aspergillus sclerotialis

Class: Cofactor biosynthesis. Proteins placed by automatic annotation (unreviewed entries).

Sub-pathway: 2-hydroxy-3-oxobutyl phosphate from D-ribulose 5-phosphate
Step 1 of 1: 3,4-dihydroxy-2-butanone-4-phosphate synthase (EC 4.1.99.12). Genes: PHISCL_03481 (A0A3A2ZM02)
  D-ribulose 5-phosphate = (2S)-2-hydroxy-3-oxobutyl phosphate + formate + H(+) [RHEA:18457]

Sub-pathway: riboflavin from 2-hydroxy-3-oxobutyl phosphate and 5-amino-6-(D-ribitylamino)uracil
Step 1 of 2: 6,7-dimethyl-8-ribityllumazine synthase (EC 2.5.1.78). Genes: PHISCL_10066 (A0A3A2Z3J0)
  (2S)-2-hydroxy-3-oxobutyl phosphate + 5-amino-6-(D-ribitylamino)uracil = 6,7-dimethyl-8-(1-D-ribityl)lumazine + phosphate + 2 H2O + H(+) [RHEA:26152]

Not placed at a step:
Other members. Genes: PHISCL_10608 (A0A3A2ZGK6)
